Amino acid metabolism > degradation > threonine > threonine aldolase
Glycine max, MapMan bin assignment (PLAZA 5.0)

Identifier: 4.2.5.1
Parent bin: Amino acid metabolism > degradation > threonine

Genes assigned to this bin (3):
- LOC100790890 (L-allo-threonine aldolase-like)
- LOC100800811 (probable low-specificity L-threonine aldolase 1)
- LOC100806463 (probable low-specificity L-threonine aldolase 1)
